Phenylacetate degradation in Zafaria cholistanensis

Class: Aromatic compound metabolism. Proteins placed by automatic annotation (unreviewed entries).

Member: phenylacetate--CoA ligase (EC 6.2.1.30). Genes: NCCP1664_09950 (A0A5A7NRQ3)
  2-phenylacetate + ATP + CoA = phenylacetyl-CoA + AMP + diphosphate [RHEA:20956]
